FAD biosynthesis in Gemmiger formicilis

Class: Cofactor biosynthesis. Proteins placed by automatic annotation (unreviewed entries).

Sub-pathway: FAD from FMN
Step 1 of 1: FAD synthase (EC 2.7.7.2); riboflavin kinase (EC 2.7.1.26). Genes: SAMN02745178_01317 (A0A1T4X1F5)
  FMN + ATP + H(+) = FAD + diphosphate [RHEA:17237]
  riboflavin + ATP = FMN + ADP + H(+) [RHEA:14357]
